One subsystem of 2759694.3 (emmamglass/bacterialvaginosis_interactions), a genome-scale metabolic model of Gardnerella massiliensis: 10 reactions and 14 genes.
The model file names no subsystems; reactions are grouped by the subsystem or pathway that their identifiers have in BiGG, VMH, KEGG or MetaCyc, so a group may be only a fragment of its pathway.
The model names genes by KEGG entries, such as frc:KX01_641. These are probably homologs, not this organism's own genes.

reaction | equation | compartment | EC | gene rule | PMID
ASNN | L-Asparagine + H2O -> NH3 + L-Aspartate | cytosol | 3.5.1.1, 3.5.1.38 | frc:KX01_641 | -
2-oxoglutarate-glutamate aminotransferase | L-Aspartate + 2-Oxoglutarate <-> Oxaloacetate + L-Glutamate | cytosol | 2.6.1.1 | gva:HMPREF0424_1220 | -
Glutamate-Ammonia Ligase | ATP + NH3 + L-Glutamate -> ADP + Phosphate + L-Glutamine + H+ | cytosol | 6.3.1.2 | gva:HMPREF0424_1112 or gva:HMPREF0424_1140 | -
GOGAT | NADP + 2 L-Glutamate <-> NADPH + 2-Oxoglutarate + L-Glutamine + H+ | cytosol | 1.4.1.13 | fia:NA23_10135 or dms:E8L03_11935 | -
Glutamate Dehydrogenase 2 | H2O + NADP + L-Glutamate <-> NADPH + NH3 + 2-Oxoglutarate + H+ | cytosol | 1.4.1.3, 1.4.1.4 | fia:NA23_10135 or dms:E8L03_11935 | -
ALT | 2-Oxoglutarate + L-Alanine <-> Pyruvate + L-Glutamate | cytosol | 2.6.1.2 | gva:HMPREF0424_0819 or gva:HMPREF0424_1311 | -
Glucosamine--Fructose-6-Phosphate Aminotransferase (Isomerizing) | L-Glutamine + D-fructose-6-phosphate <-> L-Glutamate + D-Glucosamine phosphate | cytosol | 2.6.1.16 | gva:HMPREF0424_1065 | -
GLUN | H2O + L-Glutamine -> NH3 + L-Glutamate | cytosol | 3.5.1.2, 3.5.1.38, 6.3.5.4 | haxi:HAALTHF_04080n or gva:HMPREF0424_0918 or gva:HMPREF0424_0917 | -
ARGSS | Citrulline + ATP + L-Aspartate -> L-Argininosuccinate + PPi + AMP + 2 H+ | cytosol | 6.3.4.5 | gvg:HMPREF0421_20588 | -
2-(Nomega-L-arginino)succinate arginine-lyase (fumarate-forming) | L-Argininosuccinate <-> L-Arginine + Fumarate | cytosol | 4.3.2.1 | gva:HMPREF0424_0675 | -

Genes: gva:HMPREF0424_1112, gva:HMPREF0424_1140, gva:HMPREF0424_1220, fia:NA23_10135, dms:E8L03_11935, haxi:HAALTHF_04080n, gva:HMPREF0424_0918, gva:HMPREF0424_0917, gva:HMPREF0424_1065, gva:HMPREF0424_0819, gva:HMPREF0424_1311, gvg:HMPREF0421_20588, frc:KX01_641, gva:HMPREF0424_0675

Subsystem: Alanine, aspartate and glutamate metabolism